Thymidylate biosynthesis in Tomitella fengzijianii HY188

Genome GCF_007559025.1 (Actinomycetota); 5 of 7 orthologous groups present.

- Dcd, dCTP deaminase (COG0717; EC 3.5.4.13): FO059_RS15530 (WP_143909879.1, 188 aa)
- Dut, dUTP pyrophosphatase (dUTPase) (COG0756; EC 3.6.1.23): FO059_RS10025 (WP_143910631.1, 164 aa)
- ThyA, Thymidylate synthase (COG0207; EC 2.1.1.45): FO059_RS06295 (WP_143907277.1, 266 aa)
- ThyX, Thymidylate synthase, FAD-dependent (COG1351; EC 2.1.1.148): FO059_RS10380 (WP_143908561.1, 250 aa)
- Tmk, Thymidylate kinase (COG0125; EC 2.7.4.9): FO059_RS04880 (WP_143906846.1, 218 aa)
Not found in this genome: NrdD (COG1328), Dut2 (COG4508)
